Organism: Cetobacterium somerae ATCC BAA-474. Proteins placed by automatic annotation (unreviewed entries).

Other members. Genes: HMPREF0202_02696 (U7V3L2)

Pathway: Fe-Mo cofactor biosynthesis (cofactor biosynthesis) in Cetobacterium somerae ATCC BAA-474.
